One subsystem of Gemmobacter-aquarius (paromita98/RECONSTRUCTION-OF-GENOME-SCALE-METABOLIC-MODEL), a genome-scale metabolic model of Paragemmobacter aquarius: 3 reactions and 4 genes.

1. L-tyrosine carboxy-lyase (tyramine-forming), EC 4.1.1.28, 4.1.1.26, 4.1.1.27
   H+ + L-Tyrosine -> CO2 + Tyramine  (cytosol)

2. 3,4-Dihydroxy-L-phenylalanine:2-oxoglutarate aminotransferase, EC 2.6.1.49
   2-Oxoglutarate + L-Dopa <-> L-Glutamate + 3-(3,4-Dihydroxyphenyl)pyruvate  (cytosol)
   Genes: NZ_CP028918_1_1433937_1432510 or NZ_CP028918_1_2453736_2452306 or NZ_CP028918_1_542284_540902 or NZ_CP028918_1_722600_724018

3. 3,4-Dihydroxy-L-phenylalanine carboxy-lyase, EC 4.1.1.28, 4.1.1.26, 4.1.1.27
   H+ + L-Dopa -> CO2 + Dopamine  (cytosol)

Genes: NZ_CP028918_1_1433937_1432510, NZ_CP028918_1_2453736_2452306, NZ_CP028918_1_542284_540902, NZ_CP028918_1_722600_724018

Subsystem: (S)-reticuline biosynthesis II